L-serine biosynthesis in Rhizopogon vesiculosus

Class: Amino-acid biosynthesis. Proteins placed by automatic annotation (unreviewed entries).

Sub-pathway: L-serine from 3-phospho-D-glycerate
Step 2 of 3: phosphoserine transaminase (EC 2.6.1.52). Genes: AZE42_00788 (A0A1J8QT24)
  O-phospho-L-serine + 2-oxoglutarate = 3-phosphooxypyruvate + L-glutamate [RHEA:14329]
  4-(phosphooxy)-L-threonine + 2-oxoglutarate = (R)-3-hydroxy-2-oxo-4-phosphooxybutanoate + L-glutamate [RHEA:16573]
